Organism: Modicisalibacter xianhensis. Proteins placed by automatic annotation (unreviewed entries).

Sub-pathway: adenosylcobalamin from cob(II)yrinate a,c-diamide
Step 2 of 7: corrinoid adenosyltransferase (EC 2.5.1.17). Genes: SAMN04487959_11153 (A0A1I3DJ28)
  2 cob(II)yrinate a,c diamide + reduced [electron-transfer flavoprotein] + 2 ATP = 2 adenosylcob(III)yrinate a,c-diamide + 2 triphosphate + oxidized [electron-transfer flavoprotein] + 3 H(+) [RHEA:11528]
  2 cob(II)alamin + reduced [electron-transfer flavoprotein] + 2 ATP = 2 adenosylcob(III)alamin + 2 triphosphate + oxidized [electron-transfer flavoprotein] + 3 H(+) [RHEA:28671]
Step 2 of 7: corrinoid adenosyltransferase (EC 2.5.1.17). Genes: SAMN04487959_10975 (A0A1I3CTW6)
  2 cob(II)alamin + reduced [electron-transfer flavoprotein] + 2 ATP = 2 adenosylcob(III)alamin + 2 triphosphate + oxidized [electron-transfer flavoprotein] + 3 H(+) [RHEA:28671]
  2 cob(II)yrinate a,c diamide + reduced [electron-transfer flavoprotein] + 2 ATP = 2 adenosylcob(III)yrinate a,c-diamide + 2 triphosphate + oxidized [electron-transfer flavoprotein] + 3 H(+) [RHEA:11528]
Step 5 of 7: adenosylcobinamide-phosphate guanylyltransferase (EC 2.7.7.62); adenosylcobinamide kinase (EC 2.7.1.156). Genes: SAMN04487959_11155 (A0A1I3DJD5)
  adenosylcob(III)inamide phosphate + GTP + H(+) = adenosylcob(III)inamide-GDP + diphosphate [RHEA:22712]
  adenosylcob(III)inamide + GTP = adenosylcob(III)inamide phosphate + GDP + H(+) [RHEA:15765]
  adenosylcob(III)inamide + ATP = adenosylcob(III)inamide phosphate + ADP + H(+) [RHEA:15769]
Step 5 of 7: adenosylcobinamide-phosphate guanylyltransferase (EC 2.7.7.62); adenosylcobinamide kinase (EC 2.7.1.156). Genes: SAMN04487959_11158 (A0A1I3DJS4)
  adenosylcob(III)inamide phosphate + GTP + H(+) = adenosylcob(III)inamide-GDP + diphosphate [RHEA:22712]
  adenosylcob(III)inamide + ATP = adenosylcob(III)inamide phosphate + ADP + H(+) [RHEA:15769]
  adenosylcob(III)inamide + GTP = adenosylcob(III)inamide phosphate + GDP + H(+) [RHEA:15765]
Step 7 of 7: adenosylcobinamide-GDP ribazoletransferase (EC 2.7.8.26). Genes: cobS (SAMN04487959_11157, A0A1I3DJ96)
  alpha-ribazole + adenosylcob(III)inamide-GDP = adenosylcob(III)alamin + GMP + H(+) [RHEA:16049]
  alpha-ribazole 5'-phosphate + adenosylcob(III)inamide-GDP = adenosylcob(III)alamin 5'-phosphate + GMP + H(+) [RHEA:23560]

Not placed at a step:
Member: threonine-phosphate decarboxylase (EC 4.1.1.81). Genes: SAMN04487959_11159 (A0A1I3DJ12)
  O-phospho-L-threonine + H(+) = (R)-1-aminopropan-2-yl phosphate + CO2 [RHEA:11492]
Other members. Genes: SAMN04487959_11146 (A0A1I3DIE4), SAMN04487959_11144 (A0A1I3DIE7), SAMN04487959_11145 (A0A1I3DIF0), SAMN04487959_11143 (A0A1I3DIJ3), cobQ (SAMN04487959_11152, A0A1I3DIU0), SAMN04487959_11149 (A0A1I3DIU9), cobD (SAMN04487959_11160, A0A1I3DJ81), SAMN04487959_11147 (A0A1I3DJ89)

Pathway: adenosylcobalamin biosynthesis (cofactor biosynthesis) in Modicisalibacter xianhensis.
